One subsystem of EMBL GEMs Labilibacter marinus Y11, a genome-scale metabolic model of Labilibacter marinus Y11: 16 reactions and 7 genes.
The model file names no subsystems; reactions are grouped by the subsystem or pathway that their identifiers have in BiGG, VMH, KEGG or MetaCyc, so a group may be only a fragment of its pathway.

1. Lysine oxygenase, EC 1.13.12.2
   L-Lysine + O2 -> CO2 + H+ + H2O + 5-Aminopentanamide  (cytosol)

2. APENTAMAH, EC 3.5.1.30
   H2O + 5-Aminopentanamide -> 5-Aminopentanoate + Ammonia  (cytosol)

3. 5-aminopentanoate:2-oxoglutarate aminotransferase, EC 2.6.1.48
   2-Oxoglutarate + 5-Aminopentanoate <-> L-Glutamate + 5-Oxopentanoate  (cytosol)

4. 2 aminoadipate transaminase, EC 2.6.1.39
   L-Glutamate + 2 Oxoadipate <-> 2-Oxoglutarate + L 2 Aminoadipate  (cytosol)

5. Glutarate-semialdehyde:NAD+ oxidoreductase, EC 1.2.1.20
   H2O + Nicotinamide adenine dinucleotide + 5-Oxopentanoate -> 2 H+ + Nicotinamide adenine dinucleotide - reduced + Glutarate  (cytosol)
   Genes: WP_027472784.1 or WP_066626965.1 or WP_066629730.1

6. Glutaryl-CoA synthetase, EC 6.2.1.6
   ATP + Coenzyme A + Glutarate -> ADP + Phosphate + Glutaryl-CoA  (cytosol)
   Genes: WP_066633392.1

7. Glutaryl-CoA dehydrogenase (citosol), EC 1.3.99.7
   Flavin adenine dinucleotide oxidized + H+ + Glutaryl-CoA -> Crotonoyl-CoA + CO2 + Flavin adenine dinucleotide reduced  (cytosol)

8. Lysine racemase, EC 5.1.1.9
   L-Lysine <-> D-Lysine  (cytosol)

9. D Lysinepyruvate aminotransferase
   Pyruvate + D-Lysine <-> D-Alanine + 6-Amino-2-oxohexanoate  (cytosol)

10. PPD2CSPp spontaneous cyclization reaction
   6-Amino-2-oxohexanoate <-> H2O + Delta1-Piperideine-2-carboxylate  (cytosol)

11. L PipecolateNADP 2 oxidoreductase, EC 1.5.1.21
   H+ + Nicotinamide adenine dinucleotide phosphate - reduced + Delta1-Piperideine-2-carboxylate -> Nicotinamide adenine dinucleotide phosphate + L-Pipecolate  (cytosol)

12. L Pipecolateoxygen 1 6 oxidoreductase, EC 1.5.3.7
   O2 + L-Pipecolate -> H+ + Hydrogen peroxide + 2,3,4,5-Tetrahydropyridine-2-carboxylate  (cytosol)

13. AAPSAS, EC 1.2.1.31, 1.4.1.18
   H+ + H2O + 2,3,4,5-Tetrahydropyridine-2-carboxylate <-> L 2 Aminoadipate 6 semialdehyde  (cytosol)

14. L-aminoadipate-semialdehyde dehydrogenase (NADH), EC 1.2.1.31
   H2O + Nicotinamide adenine dinucleotide + L 2 Aminoadipate 6 semialdehyde -> 2 H+ + Nicotinamide adenine dinucleotide - reduced + L 2 Aminoadipate  (cytosol)
   Genes: WP_066630535.1

15. 2 Oxoadipatelipoamde 2 oxidoreductase decarboxylating and acceptor succinylating, EC 1.2.4.2
   H+ + 2 Oxoadipate + Lipoamide -> CO2 + S-Glutaryldihydrolipoamide  (cytosol)
   Genes: WP_075589916.1

16. Glutaryl CoAdihydrolipoamide S succinyltransferase, EC 2.3.1.61
   Coenzyme A + S-Glutaryldihydrolipoamide -> Dihydrolipoamide + Glutaryl-CoA  (cytosol)
   Genes: WP_075589915.1

Genes: WP_066630535.1, WP_066633392.1, WP_075589915.1, WP_075589916.1, WP_027472784.1, WP_066626965.1, WP_066629730.1

Subsystem: Lysine metabolism